GMP biosynthesis in Aspergillus indologenus CBS 114.80

Class: Purine metabolism. Proteins placed by automatic annotation (unreviewed entries).

Sub-pathway: GMP from XMP (L-Gln route)
Step 1 of 1: GMP synthase (glutamine-hydrolyzing) (EC 6.3.5.2). Genes: BP00DRAFT_375496 (A0A2V5IYK4)
  XMP + L-glutamine + ATP + H2O = GMP + L-glutamate + AMP + diphosphate + 2 H(+) [RHEA:11680]
